Target: GPR78
Organism: Homo sapiens
Evidence: text mining, prediction, high-throughput screens or automatic expansion of pathway diagrams; not curated as such by hand
Identifier: Q96P69
Protein name: G protein-coupled receptor 78

Text-mined or predicted regulation:
1. Transcription factors without a cited paper, each regulates transcription of GPR78: CTCF, EGR1, ESR1, FOS, FOXA1, GATA3, STAT1, TFAP2C, ZNF263 [PAZAR, DoRothEA confidence D]; GRHL2, NR2F1, PRDM1, SMAD4 [ReMap, DoRothEA confidence D]; REST [ENCODE-proximal]